Organism: Beta vulgaris
Source: MapMan bin assignment (PLAZA 5.0)

Genes assigned to this bin (1):
- EL10Ac6g15321

MapMan bin: Cell cycle organisation > DNA replication > maturation > flap structure-specific endonuclease (FEN1)
Identifier: 13.2.4.2
Parent bin: Cell cycle organisation > DNA replication > maturation
